Organism: Castellaniella defragrans 65Phen. Proteins placed by automatic annotation (unreviewed entries).

Other members. Genes: efp (BN940_13191, W8WZ87)

Pathway: polypeptide chain elongation (protein biosynthesis) in Castellaniella defragrans 65Phen.
